# Ubiquinone and other terpenoid-quinone biosynthesis - Candidatus Nucleicultrix amoebiphila
KEGG pathway naf00130
Organism: Candidatus Nucleicultrix amoebiphila (Prokaryotes > Bacteria > Alphaproteobacteria > Nucleicultrix)
Genes are placed on KEGG's reference pathway by orthology. The organism may not use every step.
Class: Metabolism > Metabolism of cofactors and vitamins

[Ubiquinone biosynthesis, prokaryotes, chorismate (+ polyprenyl-PP) => ubiquinol (module M00117, partly present)]
(1) Chorismate <=> 4-Hydroxybenzoate. Reaction R01302. No gene is listed for this step.
(2) 4-Hydroxybenzoate + all-trans-Polyprenyl diphosphate => 4-Hydroxy-3-polyprenylbenzoate. all-trans-Polyprenyl diphosphate + 4-Hydroxybenzoate <=> 4-Hydroxy-3-polyprenylbenzoate + Diphosphate (R05000, EC 2.5.1.39). Catalysed by 4-hydroxybenzoate polyprenyltransferase: GQ61_01910.
(3) 4-Hydroxy-3-polyprenylbenzoate => 2-Polyprenylphenol. Reaction R04985. No gene is listed for this step.
(4) 2-Polyprenylphenol => 2-Polyprenyl-6-hydroxyphenol. Reaction R08768. No gene is listed for this step.
(5) 2-Polyprenyl-6-hydroxyphenol => 2-Polyprenyl-6-methoxyphenol. 2-Polyprenyl-6-hydroxyphenol + S-Adenosyl-L-methionine <=> 2-Polyprenyl-6-methoxyphenol + S-Adenosyl-L-homocysteine (R08769, EC 2.1.1.222). Catalysed by 2-polyprenyl-6-hydroxyphenyl methylase / 3-demethylubiquinone-9 3-methyltransferase: GQ61_07310, GQ61_08265.
(6) 2-Polyprenyl-6-methoxyphenol => 2-Methoxy-6-all-trans-polyprenyl-1,4-benzoquinol. Reaction R12658. No gene is listed for this step.
(7) 2-Methoxy-6-all-trans-polyprenyl-1,4-benzoquinol => 5-Methoxy-2-methyl-3-(all-trans-polyprenyl)benzene-1,4-diol. S-Adenosyl-L-methionine + 2-Methoxy-6-all-trans-polyprenyl-1,4-benzoquinol <=> S-Adenosyl-L-homocysteine + 5-Methoxy-2-methyl-3-(all-trans-polyprenyl)benzene-1,4-diol (R09737, EC 2.1.1.201). Catalysed by demethylmenaquinone methyltransferase / 2-methoxy-6-polyprenyl-1,4-benzoquinol methylase: GQ61_08750.
(8) 5-Methoxy-2-methyl-3-(all-trans-polyprenyl)benzene-1,4-diol => 3-Demethylubiquinol. 5-Methoxy-2-methyl-3-(all-trans-polyprenyl)benzene-1,4-diol + Reduced acceptor + Oxygen <=> 3-Demethylubiquinol + Acceptor + H2O (R12067, EC 1.14.99.60). Catalysed by 3-demethoxyubiquinol 3-hydroxylase: GQ61_05360.
(9) 3-Demethylubiquinol => Ubiquinol. S-Adenosyl-L-methionine + 3-Demethylubiquinol <=> S-Adenosyl-L-homocysteine + Ubiquinol (R12657, EC 2.1.1.64). Catalysed by 2-polyprenyl-6-hydroxyphenyl methylase / 3-demethylubiquinone-9 3-methyltransferase: GQ61_07310, GQ61_08265.

[Further reactions]
* Demethylmenaquinol => Menaquinol. Demethylmenaquinol + S-Adenosyl-L-methionine <=> Menaquinol + S-Adenosyl-L-homocysteine (R09736, EC 2.1.1.163). Catalysed by demethylmenaquinone methyltransferase / 2-methoxy-6-polyprenyl-1,4-benzoquinol methylase: GQ61_08750.
* Links 2-Polyprenyl-3-methyl-6-methoxy-1,4-benzoquinone and 2-Polyprenyl-3-methyl-5-hydroxy-6-methoxy-1,4-benzoquinone. 2-Polyprenyl-3-methyl-6-methoxy-1,4-benzoquinone + Reduced acceptor + Oxygen <=> 2-Polyprenyl-3-methyl-5-hydroxy-6-methoxy-1,4-benzoquinone + Acceptor + H2O (R08775, EC 1.14.13.-). Catalysed by 3-demethoxyubiquinol 3-hydroxylase: GQ61_05360.
* 2-Polyprenyl-6-methoxy-1,4-benzoquinone + S-Adenosyl-L-methionine <=> 2-Polyprenyl-3-methyl-6-methoxy-1,4-benzoquinone + S-Adenosyl-L-homocysteine (R08774). Catalysed by demethylmenaquinone methyltransferase / 2-methoxy-6-polyprenyl-1,4-benzoquinol methylase: GQ61_08750.
